tRNA modification in Moellerella wisconsensis W65

Genome GCF_022592395.1 (Gammaproteobacteria); 42 of 67 orthologous groups present.

- DusA, tRNA-dihydrouridine synthase (COG0042; EC 1.3.1.91): MNY66_RS01990 (WP_047255252.1, 325 aa), MNY66_RS04110 (WP_047255695.1, 310 aa), MNY66_RS13765 (WP_231637000.1, 312 aa)
  (1) 5,6-dihydrouridine(20) in tRNA + NADP(+) = uridine(20) in tRNA + NADPH + H(+). (2) 5,6-dihydrouridine(20) in tRNA + NAD(+) = uridine(20) in tRNA + NADH + H(+)
- MiaA, tRNA A37 N6-isopentenylltransferase MiaA (COG0324; EC 2.5.1.75): MNY66_RS14570 (WP_047254966.1, 313 aa)
  adenosine(37) in tRNA + dimethylallyl diphosphate = N(6)-dimethylallyladenosine(37) in tRNA + diphosphate
- MiaB, tRNA A37 methylthiotransferase MiaB (COG0621; EC 2.8.4.3): MNY66_RS03750 (WP_047255752.1, 476 aa)
  N(6)-dimethylallyladenosine(37) in tRNA + (sulfur carrier)-SH + AH2 + 2 S-adenosyl-L-methionine = 2-methylsulfanyl-N(6)-dimethylallyladenosine(37) in tRNA + (sulfur carrier)-H + 5'-deoxyadenosine + L-methionine + A + S-adenosyl-L-homocysteine + 2 H(+)
- TsaB, tRNA A37 threonylcarbamoyladenosine modification protein TsaB (COG1214): MNY66_RS07775 (WP_241501828.1, 242 aa)
- TsaC, tRNA A37 threonylcarbamoyladenosine synthetase subunit TsaC/SUA5/YrdC (COG0009; EC 2.7.7.87): MNY66_RS08395 (WP_241500668.1, 206 aa), MNY66_RS14970 (WP_053907174.1, 189 aa)
  L-threonine + hydrogencarbonate + ATP = L-threonylcarbamoyladenylate + diphosphate + H2O
- TsaD, tRNA A37 threonylcarbamoyltransferase TsaD (COG0533; EC 2.3.1.234): MNY66_RS02375 (WP_241501855.1, 346 aa)
  L-threonylcarbamoyladenylate + adenosine(37) in tRNA = N(6)-L-threonylcarbamoyladenosine(37) in tRNA + AMP + H(+)
- TsaE, tRNA A37 threonylcarbamoyladenosine biosynthesis protein TsaE (COG0802): MNY66_RS14585 (WP_047254963.1, 154 aa)
- TcdA, tRNA A37 threonylcarbamoyladenosine dehydratase (COG1179): MNY66_RS02655 (WP_241501377.1, 271 aa)
- Bud32, tRNA A37 threonylcarbamoyltransferase component Bud32 (COG3642): MNY66_RS15625 (WP_082120794.1, 235 aa)
- TrmB, tRNA G46 N7-methylase TrmB (COG0220; EC 2.1.1.33): MNY66_RS03150 (WP_047255390.1, 239 aa)
  guanosine(46) in tRNA + S-adenosyl-L-methionine = N(7)-methylguanosine(46) in tRNA + S-adenosyl-L-homocysteine
- TrmD, tRNA G37 N-methylase TrmD (COG0336; EC 2.1.1.228): MNY66_RS03450 (WP_047255023.1, 253 aa)
  guanosine(37) in tRNA + S-adenosyl-L-methionine = N(1)-methylguanosine(37) in tRNA + S-adenosyl-L-homocysteine + H(+)
- MnmA, tRNA U34 2-thiouridine synthase MnmA/TrmU, contains the PP-loop ATPase domain (COG0482; EC 2.8.1.13): MNY66_RS09270 (WP_241501881.1, 367 aa)
  S-sulfanyl-L-cysteinyl-[protein] + uridine(34) in tRNA + AH2 + ATP = 2-thiouridine(34) in tRNA + L-cysteinyl-[protein] + A + AMP + diphosphate + H(+)
- MnmC, tRNA U34 5-methylaminomethyl-2-thiouridine-forming methyltransferase MnmC (COG4121; EC 2.1.1.61): MNY66_RS10010 (WP_241500769.1, 689 aa)
  5-aminomethyl-2-thiouridine(34) in tRNA + S-adenosyl-L-methionine = 5-methylaminomethyl-2-thiouridine(34) in tRNA + S-adenosyl-L-homocysteine + H(+)
- MnmE, tRNA U34 5-carboxymethylaminomethyl modifying GTPase MnmE/TrmE (COG0486): MNY66_RS15725 (WP_047254775.1, 454 aa)
- MnmG, tRNA U34 5-carboxymethylaminomethyl modifying enzyme MnmG/GidA (COG0445): MNY66_RS00155 (WP_241501197.1, 629 aa)
- PcnB, tRNA nucleotidyltransferase/poly(A) polymerase (COG0617; EC 2.7.7.72): MNY66_RS02390 (WP_241501352.1, 416 aa), MNY66_RS12480 (WP_231637039.1, 448 aa)
  a tRNA precursor + 2 CTP + ATP = a tRNA with a 3' CCA end + 3 diphosphate
- QueA, S-adenosylmethionine:tRNA-ribosyltransferase-isomerase (queuine synthetase) (COG0809; EC 2.4.99.17): MNY66_RS13065 (WP_047256457.1, 361 aa)
  7-aminomethyl-7-carbaguanosine(34) in tRNA + S-adenosyl-L-methionine = epoxyqueuosine(34) in tRNA + adenine + L-methionine + 2 H(+)
- QueC, 7-cyano-7-deazaguanine synthase (queuosine biosynthesis) (COG0603; EC 6.3.4.20): MNY66_RS12885 (WP_047256421.1, 232 aa)
  7-carboxy-7-carbaguanine + NH4(+) + 2 ATP = 7-cyano-7-carbaguanine + 2 AMP + 2 diphosphate + 2 H(+)
- QueD, 6-pyruvoyl-tetrahydropterin synthase (COG0720; EC 4.1.2.50): MNY66_RS02955 (WP_241501856.1, 123 aa)
  7,8-dihydroneopterin 3'-triphosphate + H2O = 6-carboxy-5,6,7,8-tetrahydropterin + triphosphate + acetaldehyde + 2 H(+)
- QueE, 7-carboxy-7-deazaguanine synthase NrdG/QueE (COG0602; EC:4.3.99.3): MNY66_RS02950 (WP_047257210.1, 223 aa), MNY66_RS14230 (WP_241501126.1, 154 aa)
  6-carboxy-5,6,7,8-tetrahydropterin + H(+) = 7-carboxy-7-carbaguanine + NH4(+)
- QueFC, NADPH-dependent 7-cyano-7-deazaguanine reductase QueF, C-terminal domain (COG0780; EC 1.7.1.13): MNY66_RS02695 (WP_241501382.1, 289 aa)
  7-aminomethyl-7-carbaguanine + 2 NADP(+) = 7-cyano-7-carbaguanine + 2 NADPH + 3 H(+)
- QueG, Epoxyqueuosine reductase QueG (queuosine biosynthesis) (COG1600; EC 1.17.99.6): MNY66_RS14590 (WP_047254962.1, 385 aa)
  epoxyqueuosine(34) in tRNA + AH2 = queuosine(34) in tRNA + A + H2O
- SpoU, tRNA G18 (ribose-2'-O)-methylase SpoU (COG0566; EC 2.1.1.34): MNY66_RS00910 (WP_047254654.1, 239 aa), MNY66_RS03550 (WP_241501448.1, 352 aa), MNY66_RS14530 (WP_047254981.1, 245 aa)
  guanosine(18) in tRNA + S-adenosyl-L-methionine = 2'-O-methylguanosine(18) in tRNA + S-adenosyl-L-homocysteine + H(+)
- TadA, tRNA(Arg) A34 adenosine deaminase TadA (COG0590; EC 3.5.4.33): MNY66_RS05250 (WP_241501590.1, 92 aa), MNY66_RS10485 (WP_241501886.1, 161 aa)
  adenosine(34) in tRNA + H2O + H(+) = inosine(34) in tRNA + NH4(+)
- RluF, tRNA(Tyr)-35 pseudouridylate synthase RluF (COG1187): MNY66_RS02440 (WP_241501354.1, 293 aa), MNY66_RS08390 (WP_047256166.1, 318 aa), MNY66_RS09260 (WP_047256921.1, 227 aa), MNY66_RS09565 (WP_241500741.1, 234 aa)
- Tgt, Queuine/archaeosine tRNA-ribosyltransferase (COG0343; EC 2.4.2.29): MNY66_RS13060 (WP_047256456.1, 375 aa)
  7-aminomethyl-7-carbaguanine + guanosine(34) in tRNA = 7-aminomethyl-7-carbaguanosine(34) in tRNA + guanine
- TilS, tRNA(Ile)-lysidine synthase TilS/MesJ or tRNA-C32 2-thiocytidine synthase TtcA (COG0037; EC 6.3.4.19;EC 2.8.1.-): MNY66_RS02835 (WP_047255258.1, 451 aa)
  cytidine(34) in tRNA(Ile2) + L-lysine + ATP = lysidine(34) in tRNA(Ile2) + AMP + diphosphate + H(+)
- TmcA, tRNA(Met) C34 N-acetyltransferase TmcA (COG1444; EC 2.3.1.193): MNY66_RS08875 (WP_241500701.1, 707 aa)
  cytidine(34) in elongator tRNA(Met) + acetyl-CoA + ATP + H2O = N(4)-acetylcytidine(34) in elongator tRNA(Met) + ADP + phosphate + CoA + H(+)
- Trm4, tRNA-C34 or C48 C5-methylase Trm4/Trm9 (COG0144; EC:2.1.1.229;EC 2.1.1.-): MNY66_RS14995 (WP_047254569.1, 427 aa)
  5-(carboxymethyl)uridine(34) in tRNA + S-adenosyl-L-methionine = 5-(2-methoxy-2-oxoethyl)uridine(34) in tRNA + S-adenosyl-L-homocysteine
- Trm7, tRNA-C32/G34 (ribose-2'-O)-methylase Trm7 (COG0293; EC 2.1.1.205): MNY66_RS14375 (WP_047257513.1, 209 aa)
  cytidine(32)/guanosine(34) in tRNA + 2 S-adenosyl-L-methionine = 2'-O-methylcytidine(32)/2'-O-methylguanosine(34) in tRNA + 2 S-adenosyl-L-homocysteine + 2 H(+)
- TrmA, tRNA/tmRNA/rRNA uracil-C5-methylase, TrmA/RlmC/RlmD family (COG2265; EC 2.1.1.35;EC 2.1.1.189;EC 2.1.1.190): MNY66_RS12425 (WP_047256881.1, 444 aa), MNY66_RS15255 (WP_241501154.1, 369 aa)
  uridine(54) in tRNA + S-adenosyl-L-methionine = 5-methyluridine(54) in tRNA + S-adenosyl-L-homocysteine + H(+); uridine(747) in 23S rRNA + S-adenosyl-L-methionine = 5-methyluridine(747) in 23S rRNA + S-adenosyl-L-homocysteine + H(+); uridine(1939) in 23S rRNA + S-adenosyl-L-methionine = 5-methyluridine(1939) in 23S rRNA + S-adenosyl-L-homocysteine + H(+)
- TrmJ, tRNA-C32,U32 (ribose-2'-O)-methylase TrmJ or a related methyltransferase (COG0565; EC 2.1.1.200): MNY66_RS10425 (WP_241501885.1, 260 aa)
  (1) cytidine(32) in tRNA + S-adenosyl-L-methionine = 2'-O-methylcytidine(32) in tRNA + S-adenosyl-L-homocysteine + H(+). (2) uridine(32) in tRNA + S-adenosyl-L-methionine = 2'-O-methyluridine(32) in tRNA + S-adenosyl-L-homocysteine + H(+)
- Dcm, tRNA-C38 C5-methylase DNMT2/TRDMT1 (COG0270; EC 2.1.1.204): MNY66_RS16425 (WP_241502012.1, 309 aa)
  cytidine(38) in tRNA + S-adenosyl-L-methionine = 5-methylcytidine(38) in tRNA + S-adenosyl-L-homocysteine + H(+)
- CmoM, tRNA-U34 5-carboxymethoxyuridine methylase CmoM (COG2227; EC:2.1.1.-): MNY66_RS07380 (WP_241501795.1, 243 aa), MNY66_RS09725 (WP_047257000.1, 242 aa), MNY66_RS11415 (WP_241500887.1, 290 aa)
- TapT, tRNA-U47 aminocarboxypropyltransferase TapT (COG1187; EC:2.5.1.25): MNY66_RS02440 (WP_241501354.1, 293 aa), MNY66_RS08390 (WP_047256166.1, 318 aa), MNY66_RS09260 (WP_047256921.1, 227 aa), MNY66_RS09565 (WP_241500741.1, 234 aa)
  a uridine in tRNA + S-adenosyl-L-methionine = a 3-[(3S)-3-amino-3-carboxypropyl]uridine in tRNA + S-methyl-5'-thioadenosine + H(+)
- TrmL, tRNA(Leu) C34 or U34 (ribose-2'-O)-methylase TrmL, contains SPOUT domain (COG0219; EC 2.1.1.207): MNY66_RS15470 (WP_047255840.1, 167 aa)
  (1) cytidine(34) in tRNA + S-adenosyl-L-methionine = 2'-O-methylcytidine(34) in tRNA + S-adenosyl-L-homocysteine + H(+). (2) 5-carboxymethylaminomethyluridine(34) in tRNA(Leu) + S-adenosyl-L-methionine = 5-carboxymethylaminomethyl-2'-O-methyluridine(34) in tRNA(Leu) + S-adenosyl-L-homocysteine + H(+)
- TrmN6, tRNA1(Val) A37 N6-methylase TrmN6 (COG4123; EC 2.1.1.223): MNY66_RS10570 (WP_241500807.1, 245 aa)
  adenosine(37) in tRNA1(Val) + S-adenosyl-L-methionine = N(6)-methyladenosine(37) in tRNA1(Val) + S-adenosyl-L-homocysteine + H(+)
- TrmO, tRNA (Thr-GGU) A37 N6-methylase (COG1720; EC 2.1.1.-): MNY66_RS02855 (WP_047255096.1, 235 aa)
- Trm14, tRNA-G6 N2-methylase Trm14 (COG0116; EC 2.1.1.256): MNY66_RS05130 (WP_241501581.1, 702 aa)
  guanosine(6) in tRNA + S-adenosyl-L-methionine = N(2)-methylguanosine(6) in tRNA + S-adenosyl-L-homocysteine + H(+)
- TruA, tRNA-U38,U39,U40 pseudouridine synthase TruA (COG0101; EC 5.4.99.12): MNY66_RS09980 (WP_047256101.1, 273 aa)
  uridine(38/39/40) in tRNA = pseudouridine(38/39/40) in tRNA
- TruB, tRNA-U55 pseudouridine synthase TruB (COG0130; EC 5.4.99.25): MNY66_RS14320 (WP_053907089.1, 317 aa)
  uridine(55) in tRNA = pseudouridine(55) in tRNA
- TruD, tRNA(Glu) U13 pseudouridine synthase TruD (COG0585; EC 5.4.99.27): MNY66_RS03015 (WP_241501406.1, 350 aa)
  uridine(13) in tRNA = pseudouridine(13) in tRNA
Not found in this genome: MiaE (COG4445), Pcc1 (COG2892), Trm11 (COG1041), CCA1 (COG1746), Cgi121 (COG1617), Gcd14 (COG2519), Pus10 (COG1258), SEN2 (COG1676), SelU (COG2603), Tan1 (COG1818), Thg1 (COG4021), TiaS (COG1571), TmcAL (COG1323), Trl1 (COG5324), Trm5 (COG2520), TrmFO (COG1206), CmoB (COG0500), TrmK (COG2384), TrmR (COG4122), TrmY (COG1901), Trm1 (COG1867), Trm10 (COG2419), Tyw1 (COG0731), Tyw3 (COG1590),  (COG2117)
